# Carbapenem biosynthesis - Microaceticoccus formicicus
KEGG pathway mfom00332
Organism: Microaceticoccus formicicus (Prokaryotes > Bacteria > other Bacillota > Microaceticoccus)
The steps and any description are KEGG's general ones. This genome's genes are matched to them by orthology.
Only part of this genome's gene assignments is listed here.
Class: Metabolism > Biosynthesis of other secondary metabolites

Reactions
L-Glutamate => L-Glutamyl 5-phosphate. ATP + L-Glutamate <=> ADP + L-Glutamyl 5-phosphate (R00239, EC 2.7.2.11). Catalysed by glutamate 5-kinase: proB (VZL98_07420).
